Organism: Eutrema salsugineum
Source: EsalsugineumCyc enzyme list, placed on PMN pathways by enzyme name (computationally predicted pathway/genome database)

Reactions in order:
1. (2E,6E)-farnesyl diphosphate => (E,E)-α-farnesene + diphosphate (EC 4.2.3.46)
   enzyme: (E,E)-alpha-farnesene synthase, encoded by THHALV10027480M.G, THHALV10027310M.G
2. (2E,6E)-farnesyl diphosphate => (E)-β-farnesene + diphosphate (EC 4.2.3.47)
   enzyme: (E)-beta-farnesene synthase, encoded by THHALV10001108M.G, THHALV10001228M.G, THHALV10001148M.G, THHALV10027515M.G, THHALV10028539M.G
3. (2E,6E)-farnesyl diphosphate => (Z,E)-α-farnesene + diphosphate (EC 4.2.3)
   no enzyme is linked to this step in the database
   follows step 1

Genes (7): THHALV10027480M.G, THHALV10027310M.G, THHALV10001108M.G, THHALV10001228M.G, THHALV10001148M.G, THHALV10027515M.G, THHALV10028539M.G

The pathway described above is: farnesene biosynthesis

Identifier: PWY-5725
Pathway class: Generation of Precursor Metabolites and Energy; Sesquiterpenoid Biosynthesis
Linked pathways: (2E,6E)-farnesyl diphosphate -> trans, trans-farnesyl diphosphate biosynthesis
Evidence in the reference record: experimental
References: PMID 15918888

Summary (from the reference record of this pathway):
Farnesenes are a group of closely related sesquiterpenoids and occur as α- and β- isomers. The α-farnesene can exist in four isomeric forms, (E,E)-α-farnesene, (E,Z), (Z,Z), and (Z,E)-α-farnesene, of these, the most abundant one is (E,E)-alpha;-farnesene. (E,E)-α-farnesene is produced by a number of plant tissues in response to herbivory, wounding, pathogen and general defense [PMID 15896363] and it is emitted as an attractant in codling moth and is a sex pheromone in mice [PMID 1798765]. There is also evidence for differential levels of α-farnesene emissions from the flowers of various ecotypes of Arabidopsis, but it is unclear whether this is the E,E or E,Z form of the compound [PMID 15918888]. (E)-β-farnesene is regarded as an alarm pheromone of aphids and wild potato (S. barthaultii) releases this compound from its trichomes as a defense against aphids. This compound can also be detected in the set of volatiles emitted from Arabidopsis flowers [PMID 15918888]. Biosynthesis of (E,E)-α-farnesene has been extensively studied in apples as they result in a serious physiological condition called scald, affecting the commercial aspects of fruit storage and saleability [PMID 14740213]. Accumulation of (E,E)-α-farnesene is in the the epidermal and hypodermal cell layers of fruits, and high levels are reported in the epicuticular coating of scald-susceptible apples during the first weeks of storage [PMID 14740213]. Farnesenes are synthesized via the mevalonate pathway I through trans, trans-farnesyl diphosphate biosynthesis and the final rate limiting enzyme (farnesene synthase) converts (2E,6E)-farnesyl diphosphate into farnesene.
